GMP biosynthesis in Saccharothrix variisporea

Class: Purine metabolism. Proteins placed by automatic annotation (unreviewed entries).

Sub-pathway: GMP from XMP (L-Gln route)
Step 1 of 1: GMP synthase (glutamine-hydrolyzing) (EC 6.3.5.2). Genes: guaA (DFJ66_5511, A0A495XI55)
  XMP + L-glutamine + ATP + H2O = GMP + L-glutamate + AMP + diphosphate + 2 H(+) [RHEA:11680]
